Molybdopterin biosynthesis in Acanthochromis polyacanthus

Class: Cofactor biosynthesis. Proteins placed by automatic annotation (unreviewed entries).

Member: molybdopterin synthase (EC 2.8.1.12). Genes: MOCS2 (A0A3Q1GJ59)
  2 [molybdopterin-synthase sulfur-carrier protein]-C-terminal-Gly-aminoethanethioate + cyclic pyranopterin phosphate + H2O = molybdopterin + 2 [molybdopterin-synthase sulfur-carrier protein]-C-terminal Gly-Gly + 2 H(+) [RHEA:26333]
Member: molybdopterin molybdotransferase (EC 2.10.1.1); molybdopterin adenylyltransferase (EC 2.7.7.75). Genes: ENSAPOG00000016814.1 (A0A3Q1F7V1), ENSAPOG00000023736.1 (A0A3Q1FPM3)
  adenylyl-molybdopterin + molybdate = Mo-molybdopterin + AMP + H(+) [RHEA:35047]
  molybdopterin + ATP + H(+) = adenylyl-molybdopterin + diphosphate [RHEA:31331]
Member: molybdopterin-synthase adenylyltransferase (EC 2.7.7.80); molybdopterin synthase sulfurtransferase (EC 2.8.1.11). Genes: MOCS3 (A0A3Q1EXR4)
  [molybdopterin-synthase sulfur-carrier protein]-C-terminal Gly-Gly + ATP + H(+) = [molybdopterin-synthase sulfur-carrier protein]-C-terminal Gly-Gly-AMP + diphosphate [RHEA:43616]
  [molybdopterin-synthase sulfur-carrier protein]-C-terminal Gly-Gly-AMP + S-sulfanyl-L-cysteinyl-[cysteine desulfurase] + AH2 = [molybdopterin-synthase sulfur-carrier protein]-C-terminal-Gly-aminoethanethioate + L-cysteinyl-[cysteine desulfurase] + A + AMP + 2 H(+) [RHEA:48612]
Member: cyclic pyranopterin monophosphate synthase (EC 4.6.1.17); GTP 3',8-cyclase (EC 4.1.99.22). Genes: ENSAPOG00000003133.1 (A0A3Q1F324)
  (8S)-3',8-cyclo-7,8-dihydroguanosine 5'-triphosphate = cyclic pyranopterin phosphate + diphosphate [RHEA:49580]
  GTP + AH2 + S-adenosyl-L-methionine = (8S)-3',8-cyclo-7,8-dihydroguanosine 5'-triphosphate + 5'-deoxyadenosine + L-methionine + A + H(+) [RHEA:49576]
Other members. Genes: MOCS2 (A0A3Q1FEA1)
